L-proline biosynthesis in Flavivirga rizhaonensis

Class: Amino-acid biosynthesis. Proteins placed by automatic annotation (unreviewed entries).

Sub-pathway: L-glutamate 5-semialdehyde from L-glutamate
Step 1 of 2: glutamate 5-kinase (EC 2.7.2.11). Genes: proB (EM932_05770, A0A4S1DZ69)
  L-glutamate + ATP = L-glutamyl 5-phosphate + ADP [RHEA:14877]
Step 2 of 2: glutamate-5-semialdehyde dehydrogenase (EC 1.2.1.41). Genes: proA (EM932_05765, A0A4S1DZ52)
  L-glutamate 5-semialdehyde + phosphate + NADP(+) = L-glutamyl 5-phosphate + NADPH + H(+) [RHEA:19541]

Sub-pathway: L-proline from L-glutamate 5-semialdehyde
Step 1 of 1: pyrroline-5-carboxylate reductase (EC 1.5.1.2). Genes: proC (EM932_05755, A0A4V3P508)
  L-proline + NADP(+) = (S)-1-pyrroline-5-carboxylate + NADPH + 2 H(+) [RHEA:14109]
  L-proline + NAD(+) = (S)-1-pyrroline-5-carboxylate + NADH + 2 H(+) [RHEA:14105]

Not placed at a step:
Other members. Genes: rocD (EM932_20345, A0A4S1DQW4)
